Organism: Pontibacillus litoralis JSM 072002. Proteins placed by automatic annotation (unreviewed entries).

Sub-pathway: (S)-tetrahydrodipicolinate from L-aspartate
Step 1 of 4: aspartate kinase (EC 2.7.2.4). Genes: N784_06930 (A0A0A5G5I8), N784_00300 (A0A0A5HYZ0)
  L-aspartate + ATP = 4-phospho-L-aspartate + ADP [RHEA:23776]
Step 2 of 4: aspartate-semialdehyde dehydrogenase (EC 1.2.1.11). Genes: asd (N784_06935, A0A0A5HXQ1)
  L-aspartate 4-semialdehyde + phosphate + NADP(+) = 4-phospho-L-aspartate + NADPH + H(+) [RHEA:24284]
Step 3 of 4: 4-hydroxy-tetrahydrodipicolinate synthase (EC 4.3.3.7). Genes: dapA (N784_13205, A0A0A5FUV9), dapA (N784_06925, A0A0A5GB92)
  L-aspartate 4-semialdehyde + pyruvate = (2S,4S)-4-hydroxy-2,3,4,5-tetrahydrodipicolinate + H2O + H(+) [RHEA:34171]
Step 4 of 4: 4-hydroxy-tetrahydrodipicolinate reductase (EC 1.17.1.8). Genes: dapB (N784_12680, A0A0A5HWE7)
  (S)-2,3,4,5-tetrahydrodipicolinate + NAD(+) + H2O = (2S,4S)-4-hydroxy-2,3,4,5-tetrahydrodipicolinate + NADH + H(+) [RHEA:35323]
  (S)-2,3,4,5-tetrahydrodipicolinate + NADP(+) + H2O = (2S,4S)-4-hydroxy-2,3,4,5-tetrahydrodipicolinate + NADPH + H(+) [RHEA:35331]

Sub-pathway: LL-2,6-diaminopimelate from (S)-tetrahydrodipicolinate (acetylase route)
Step 1 of 3: tetrahydrodipicolinate N-acetyltransferase (EC 2.3.1.89). Genes: dapH (N784_00195, A0A0A5HYW9)
  (S)-2,3,4,5-tetrahydrodipicolinate + acetyl-CoA + H2O = L-2-acetamido-6-oxoheptanedioate + CoA [RHEA:13085]
Step 3 of 3: N-acetyldiaminopimelate deacetylase (EC 3.5.1.47). Genes: N784_00190 (A0A0A5G6P9)
  N-acetyl-(2S,6S)-2,6-diaminopimelate + H2O = (2S,6S)-2,6-diaminopimelate + acetate [RHEA:20405]

Sub-pathway: DL-2,6-diaminopimelate from LL-2,6-diaminopimelate
Step 1 of 1: diaminopimelate epimerase (EC 5.1.1.7). Genes: dapF (N784_08780, A0A0A5G0N7)
  (2S,6S)-2,6-diaminopimelate = meso-2,6-diaminopimelate [RHEA:15393]

Sub-pathway: L-lysine from DL-2,6-diaminopimelate
Step 1 of 1: diaminopimelate decarboxylase (EC 4.1.1.20). Genes: lysA (N784_06260, A0A0A5G4F4)
  meso-2,6-diaminopimelate + H(+) = L-lysine + CO2 [RHEA:15101]

Pathway: L-lysine biosynthesis via DAP pathway (amino-acid biosynthesis) in Pontibacillus litoralis JSM 072002.
